Sulfur metabolism in Qiania dongpingensis
Subsystem of 2763669.3 (emmamglass/ProbioticsAndWomensHealth), a genome-scale metabolic model of Qiania dongpingensis. It holds 4 reactions and 5 genes.
The model file names no subsystems; reactions are grouped by the subsystem or pathway that their identifiers have in BiGG, VMH, KEGG or MetaCyc, so a group may be only a fragment of its pathway.
Gene identifiers with a prefix, such as pam:PANA_1376, appear to be sequence matches in KEGG and can belong to other species.

- Alkanesulfonate + O2 + FMNH2 ⇌ RCHO + H2O + FMN + Sulfite in the cytosol. alkanesulfonate, reduced-FMN:oxygen oxidoreductase (EC 1.14.14.5), encoded by pam:PANA_1376 or hah:Halar_2783.
- HCN + H2S2O3 ⇌ Thiocyanate + H+ + Sulfite in the cytosol. thiosulfate:cyanide sulfurtranserase (EC 2.8.1.1), encoded by rho:RHOM_02925.
- H2O + 3-phosphoadenylylsulfate → Phosphate + APS in the cytosol. 3'-Phospho-5'-Adenylyl Sulfate 3'-Phosphohydrolase (EC 3.1.3.7), encoded by cbol:CGC65_10985 or oho:Oweho_1258.
- H2O + Homocysteine → NH3 + H+ + 2-Oxobutyrate + H2S in the cytosol. L-Homocysteine Hydrogen-Sulfide-Lyase (Deaminating; 2-Oxobutanoate-Forming) (EC 4.4.1.2), no gene assigned.